Vesicle trafficking > Golgi-ER retrograde trafficking > vesicle tethering > DSL1 tethering complex > component MIP2
Petunia axillaris, MapMan bin assignment (PLAZA 5.0)

Identifier: 22.2.3.2.3
Parent bin: Vesicle trafficking > Golgi-ER retrograde trafficking > vesicle tethering > DSL1 tethering complex

Genes assigned to this bin (1):
- Peaxi162Scf00740g00426
